Complex: Predicted complex KCTD1-KCTD15-KCTD3-MTURN and others
Organism: Homo sapiens
Complex Portal accession: CPX-14185

Components:
NSMF (NMDA receptor synaptonuclear signaling and neuronal migration factor, UniProt Q6X4W1)
KCTD1 (BTB/POZ domain-containing protein KCTD1, UniProt Q719H9)
MTURN (Maturin, UniProt Q8N3F0)
KCTD15 (BTB/POZ domain-containing protein KCTD15, UniProt Q96SI1)
KCTD3 (BTB/POZ domain-containing protein KCTD3, UniProt Q9Y597)

hu.MAP: huMAP3_12257.1
Evidence: machine learning method evidence used in automatic assertion (ECO:0008004)